Organism: Halobacillus salinus. Proteins placed by automatic annotation (unreviewed entries).

Sub-pathway: isopentenyl diphosphate from 1-deoxy-D-xylulose 5-phosphate
Step 1 of 6: 1-deoxy-D-xylulose-5-phosphate reductoisomerase (EC 1.1.1.267). Genes: dxr (E4663_07210, A0A4Z0H5R7)
  2-C-methyl-D-erythritol 4-phosphate + NADP(+) = 1-deoxy-D-xylulose 5-phosphate + NADPH + H(+) [RHEA:13717]
Step 3 of 6: 4-(cytidine 5'-diphospho)-2-C-methyl-D-erythritol kinase (EC 2.7.1.148). Genes: ispE (E4663_19040, A0A4Z0GVC9)
  4-CDP-2-C-methyl-D-erythritol + ATP = 4-CDP-2-C-methyl-D-erythritol 2-phosphate + ADP + H(+) [RHEA:18437]
Step 4 of 6: 2-C-methyl-D-erythritol 2,4-cyclodiphosphate synthase (EC 4.6.1.12); 2-C-methyl-D-erythritol 4-phosphate cytidylyltransferase (EC 2.7.7.60). Genes: ispDF (E4663_18825, A0A4Z0GTR6)
  4-CDP-2-C-methyl-D-erythritol 2-phosphate = 2-C-methyl-D-erythritol 2,4-cyclic diphosphate + CMP [RHEA:23864]
  2-C-methyl-D-erythritol 4-phosphate + CTP + H(+) = 4-CDP-2-C-methyl-D-erythritol + diphosphate [RHEA:13429]
Step 5 of 6: (E)-4-hydroxy-3-methylbut-2-enyl-diphosphate synthase (flavodoxin) (EC 1.17.7.3). Genes: ispG (E4663_04600, A0A4Z0H382)
  (2E)-4-hydroxy-3-methylbut-2-enyl diphosphate + oxidized [flavodoxin] + H2O + 2 H(+) = 2-C-methyl-D-erythritol 2,4-cyclic diphosphate + reduced [flavodoxin] [RHEA:43604]
Step 6 of 6: 4-hydroxy-3-methylbut-2-enyl diphosphate reductase (EC 1.17.7.4). Genes: ispH (E4663_04570, A0A4Z0H1N5)
  dimethylallyl diphosphate + 2 oxidized [2Fe-2S]-[ferredoxin] + H2O = (2E)-4-hydroxy-3-methylbut-2-enyl diphosphate + 2 reduced [2Fe-2S]-[ferredoxin] + 2 H(+) [RHEA:24825]
  isopentenyl diphosphate + 2 oxidized [2Fe-2S]-[ferredoxin] + H2O = (2E)-4-hydroxy-3-methylbut-2-enyl diphosphate + 2 reduced [2Fe-2S]-[ferredoxin] + 2 H(+) [RHEA:24488]

Pathway: isopentenyl diphosphate biosynthesis via DXP pathway (isoprenoid biosynthesis) in Halobacillus salinus.
